One subsystem of KBase model GCF_000023745.1, a genome-scale metabolic model of Methylovorus glucosotrophus SIP3-4: 6 reactions and 7 genes.
The model file names no subsystems; reactions are grouped by the subsystem or pathway that their identifiers have in BiGG, VMH, KEGG or MetaCyc, so a group may be only a fragment of its pathway.

1. (S)-Malate:(acceptor) oxidoreductase, EC 1.1.5.4
   FAD + H+ + L-Malate <=> Oxaloacetate + FADH2  (cytosol)
   Genes: MSIP34_RS00050
   KEGG R01257

2. phosphate:oxaloacetate carboxy-lyase (adding phosphate;phosphoenolpyruvate-forming), EC 4.1.1.31
   Phosphate + Oxaloacetate + H+ <=> H2O + CO2 + Phosphoenolpyruvate  (cytosol)
   Genes: MSIP34_RS07295
   KEGG R00345

3. (S)-Malate:NADP+ oxidoreductase(oxaloacetate-decarboxylating), EC 1.1.1.40
   NADP + L-Malate => NADPH + CO2 + Pyruvate  (cytosol)
   Genes: MSIP34_RS11075
   KEGG R00216

4. ATP:pyruvate,water phosphotransferase, EC 2.7.9.2
   H2O + ATP + Pyruvate => Phosphate + AMP + Phosphoenolpyruvate + 3 H+  (cytosol)
   Genes: MSIP34_RS11150
   KEGG R00199

5. (R)-S-Lactoylglutathione hydrolase, EC 3.1.2.6
   H2O + (R)-S-Lactoylglutathione => GSH + H+ + D-Lactate  (cytosol)
   Genes: MSIP34_RS08055 and MSIP34_RS07375
   KEGG R01736

6. (R)-S-Lactoylglutathione methylglyoxal-lyase (isomerizing), EC 4.4.1.5
   (R)-S-Lactoylglutathione <=> GSH + 2-Oxopropanal  (cytosol)
   Genes: MSIP34_RS09695
   KEGG R02530

Subsystem: Pyruvate metabolism